Chlorella Ohadii GEM (fayazsoleymani/c_ohadii_GEM): aliphatic glucosinolate biosynthesis, side chain elongation cycle
Organism: Chlorella ohadii
5 reactions and 4 genes.

- acetyl-CoA + 9-(methylsulfanyl)-2-oxononanoate + H2O → CoA + 2-[(7'-methylsulfanyl)heptyl]malate + H+ in the cytoplasm. 2-(7'-methylthio)heptylmalate synthase (EC 2.3.3.17), encoded by KAI7837050.1 or KAI7837049.1.
- acetyl-CoA + 8-(methylsulfanyl)-2-oxooctanoate + H2O → CoA + 2-[(6'-methylsulfanyl)hexyl]malate + H+ in the cytoplasm. 2-(6'-methylthio)hexylmalate synthase (EC 2.3.3.17), encoded by KAI7837050.1 or KAI7837049.1.
- acetyl-CoA + 7-(methylsulfanyl)-2-oxoheptanoate + H2O → CoA + 2-[(5'-methylsulfanyl)pentyl]malate + H+ in the cytoplasm. 2-(5'-methylthio)pentylmalate synthase (EC 2.3.3.17), encoded by KAI7837050.1 or KAI7837049.1.
- acetyl-CoA + H2O + 6-(methylsulfanyl)-2-oxohexanoate → CoA + 2-[(4'-methylsulfanyl)butyl]malate + H+ in the cytoplasm. 2-(4'-methylthio)butylmalate synthase (EC 2.3.3.17), encoded by KAI7837050.1 or KAI7837049.1.
- acetyl-CoA + H2O + 5-(methylsulfanyl)-2-oxopentanoate → CoA + 2-[(3'-methylsulfanyl)propyl]malate + H+ in the cytoplasm. 2-(3'-methylthio)propylmalate synthase (EC 2.3.3.17), encoded by KAI7837050.1 or KAI7837049.1 or KAI7837048.1 or KAI7845120.1.

Genes: KAI7837050.1, KAI7837049.1, KAI7837048.1, KAI7845120.1